One subsystem of AGORA2 Staphylococcus intermedius NCTC 11048, a genome-scale metabolic model of Staphylococcus intermedius NCTC 11048, version 2.01: 7 reactions and 7 genes.

reaction | equation | compartment | EC | gene rule | PMID
1-pyrroline-5-carboxylate dehydrogenase | 1-Pyrroline-5-carboxylate + 2 H2O + NAD+ => L-glutamate + H+ + NADH | cytosol | 1.5.1.12 | SINT_RS06190 | -
Glutamine Synthetase | ATP + L-glutamate + Ammonium => ADP + L-glutamine + H+ + phosphate | cytosol | 6.3.1.2 | SINT_RS03265 | -
L-Glutamate:NADP+ oxidoreductase (transaminating) | 2 L-glutamate + NADP+ <=> 2-Oxoglutarate + L-glutamine + H+ + NADPH | cytosol | 1.4.1.13 | SINT_RS09950 and SINT_RS09955 | -
D-alanine transaminase | 2-Oxoglutarate + D-alanine <=> D-Glutamate + Pyruvate | cytosol | 2.6.1.21 | SINT_RS06865 | -
glutamate racemase | D-Glutamate <=> L-glutamate | cytosol | 5.1.1.3 | SINT_RS05395 | -
glutamate dehydrogenase (NAD) | L-glutamate + H2O + NAD+ => 2-Oxoglutarate + H+ + NADH + Ammonium | cytosol | 1.4.1.4 | SINT_RS06180 | -
1-pyrroline-5-carboxylate dehydrogenase | L-Glutamate 5-semialdehyde + H2O + NAD+ => L-glutamate + 2 H+ + NADH | cytosol | 1.5.1.12 | SINT_RS06190 | -

Subsystem: Glutamate metabolism